Organism: Mus musculus
Category: Disease

## Steps
1. α-D-Glucose <=> β-D-Glucose; catalyst: Aldose 1-epimerase (Galm); EC 5.1.3.3; in Cytosol
2. Adenosine triphosphate + β-D-Glucose => Adenosine diphosphate + β-D-Glucose 6-phosphate; catalyst: Hexokinase-1 (Hk1); EC 2.7.1.1; in Cytosol
3. β-D-Glucose 6-phosphate <=> Fructose 6-phosphate; catalyst: Glucose-6-phosphate isomerase (Gpi); EC 5.3.1.9; in Cytosol
4. Fructose 6-phosphate <=> Glucose 6-phosphate; catalyst: Glucose-6-phosphate isomerase (Gpi); EC 5.3.1.9; in Cytosol
5. Adenosine triphosphate + Fructose 6-phosphate => Adenosine diphosphate + Fructose 1,6-bisphosphate; catalyst: ATP-dependent 6-phosphofructokinase, platelet type (Pfkp); EC 2.7.1.11; in Cytosol
6. Fructose 1,6-bisphosphate => Dihydroxyacetone phosphate + D-Glyceraldehyde 3-phosphate; catalyst: Fructose-bisphosphate aldolase A (Aldob); EC 4.1.2.13; in Cytosol
7. Dihydroxyacetone phosphate <=> D-Glyceraldehyde 3-phosphate; catalyst: Triosephosphate isomerase (Tpi1); EC 5.3.1.1; in Cytosol
8. NAD + Phosphoric acid + D-Glyceraldehyde 3-phosphate <=> NADH + Glyceric acid 1,3-biphosphate; catalyst: Glyceraldehyde-3-phosphate dehydrogenase (Gapdhs); in Cytosol
9. Glyceric acid 1,3-biphosphate <=> 2,3-Diphosphoglyceric acid; catalyst: Bisphosphoglycerate mutase (Pgam1); in Cytosol
10. 2,3-Diphosphoglyceric acid + Water <=> Phosphate + 3-Phosphoglyceric acid; catalyst: Bisphosphoglycerate mutase (Bpgm); in Cytosol
11. 3-Phosphoglyceric acid <=> 2-Phospho-D-glyceric acid; catalyst: Bisphosphoglycerate mutase (Bpgm); in Cytosol
12. 2-Phospho-D-glyceric acid <=> Water + Phosphoenolpyruvic acid; catalyst: Alpha-enolase (Eno1); EC 4.2.1.11; in Cytoplasm
13. 2,3-Diphosphoglyceric acid + Water <=> Phosphate + 3-Phosphoglyceric acid; catalyst: Bisphosphoglycerate mutase (Pgam1); in Cytosol
14. Glyceric acid 1,3-biphosphate + Adenosine diphosphate => 3-Phosphoglyceric acid + Adenosine triphosphate; catalyst: Phosphoglycerate kinase 2 (Pgk2); EC 2.7.2.3; in Cytoplasm
15. Glucose 1-phosphate + Water => Phosphate + D-Glucose; catalyst: Glucose-6-phosphatase 3 (G6pc3); EC 3.1.3.9; in Cytosol
16. Transport: D-Glucose [Cytosol] => D-Glucose; transporter: Proton myo-inositol cotransporter (Slc2a13)
17. Adenosine triphosphate + D-Glucose => Glucose 6-phosphate + Adenosine diphosphate; catalyst: Hexokinase-1 (Hk1); EC 2.7.1.1; in Cytosol
18. Adenosine triphosphate + Pyruvic acid <=> Adenosine diphosphate + Phosphoenolpyruvic acid; catalyst: Pyruvate kinase PKLR (Pkm); EC 2.7.1.40; in Cytosol
19. Adenosine triphosphate + α-D-Glucose => Glucose 6-phosphate + Adenosine diphosphate; catalyst: Hexokinase-1 (Hk1); EC 2.7.1.1; in Cytosol

## Linked pathways
Thiamine Metabolism (SMP0000076) via D-Glyceraldehyde 3-phosphate, Phosphoenolpyruvic acid; Pentose Phosphate Pathway (SMP0000031) via Glucose 1-phosphate, D-Glyceraldehyde 3-phosphate; Glycerolipid Metabolism (SMP0000039) via D-Glyceraldehyde 3-phosphate, 3-Phosphoglyceric acid; Galactose Metabolism (SMP0000043) via D-Glyceraldehyde 3-phosphate, D-Glucose; Starch and Sucrose Metabolism (SMP0000058) via Glucose 1-phosphate; Fructose and Mannose Degradation (SMP0000064) via D-Glyceraldehyde 3-phosphate, Fructose 6-phosphate; Pyruvate Metabolism (SMP0000060) via Pyruvic acid; Tyrosine Metabolism (SMP0000006) via Pyruvic acid; Nucleotide Sugars Metabolism (SMP0000010) via Glucose 1-phosphate; Pantothenate and CoA Biosynthesis (SMP0000027) via Pyruvic acid

## Proteins
Alpha-enolase (Eno1, P17182); Phosphoglycerate mutase 1 (Pgam1, Q9DBJ1); Phosphoglycerate kinase 2 (Pgk2, P09041); Pyruvate kinase PKM (Pkm, Q91YI8); Bisphosphoglycerate mutase (Bpgm, P15327); Glyceraldehyde-3-phosphate dehydrogenase, testis-specific (Gapdhs, Q64467); Triosephosphate isomerase (Tpi1, P17751); Glucose-6-phosphatase 3 (G6pc3, Q6NSQ9); ATP-dependent 6-phosphofructokinase, platelet type (Pfkp, Q9WUA3); Fructose-bisphosphate aldolase B (Aldob, Q91Y97); Aldose 1-epimerase (Galm, Q8K157); Glucose-6-phosphate isomerase (Gpi, Q8C675); Proton myo-inositol cotransporter (Slc2a13, Q3UHK1); Hexokinase-1 (Hk1, P17710)

## Metabolites
2,3-Diphosphoglyceric acid; 2-Phospho-D-glyceric acid; 3-Phosphoglyceric acid; Adenosine diphosphate; Adenosine triphosphate; D-Glucose; D-Glyceraldehyde 3-phosphate; Dihydroxyacetone phosphate; Fructose 1,6-bisphosphate; Fructose 6-phosphate; Glucose 1-phosphate; Glucose 6-phosphate; Glyceric acid 1,3-biphosphate; NAD; NADH; Phosphate; Phosphoenolpyruvic acid; Phosphoric acid; Pyruvic acid; Water; α-D-Glucose; β-D-Glucose; β-D-Glucose 6-phosphate

## Description
Glycogen storage disease (GSD, also glycogenosis and dextrinosis) is the result of defects in the processing of glycogen synthesis or breakdown within muscles, liver, and other cell types.[1] GSD has two classes of cause: genetic and acquired. Genetic GSD is caused by any inborn error of metabolism (genetically defective enzymes) involved in these processes. In livestock, acquired GSD is caused by intoxication with the alkaloid castanospermine.

Pathway: Glycogenosis, Type VII. Tarui Disease (SMP0120596, PW121852)